Organism: Setaria italica. PlantSEED functional roles with their genes and reactions; genes were assigned by protein similarity to curated Arabidopsis enzymes.

NAD-dependent malic enzyme (EC 1.1.1.38)
  genes: Si029215m, Si034747m
  NAD + L-Malate <=> NADH + CO2 + Pyruvate
Dihydrolipoamide acetyltransferase component of pyruvate dehydrogenase complex (EC 2.3.1.12)
  genes: Si035666m, Si016850m, Si013678m, Si029802m, Si010046m
  NAD + CoA + Pyruvate <=> NADH + CO2 + Acetyl-CoA
Dihydrolipoamide dehydrogenase of pyruvate dehydrogenase complex (EC 1.8.1.4)
  genes: Si009681m, Si000849m
  NAD + CoA + Pyruvate <=> NADH + CO2 + Acetyl-CoA
Pyruvate dehydrogenase E1 component alpha subunit (EC 1.2.4.1)
  genes: Si007586m, Si018548m, Si008790m, Si035817m
  NAD + CoA + Pyruvate <=> NADH + CO2 + Acetyl-CoA
Pyruvate dehydrogenase E1 component beta subunit (EC 1.2.4.1)
  genes: Si030212m, Si013566m, Si022137m, Si036762m
  NAD + CoA + Pyruvate <=> NADH + CO2 + Acetyl-CoA
Citrate synthase (si) (EC 2.3.3.1)
  genes: Si016771m, Si017002m
  CoA + H+ + Citrate <=> H2O + Acetyl-CoA + Oxaloacetate
Malate dehydrogenase (EC 1.1.1.37)
  genes: Si002110m, Si036365m, Si022438m, Si022252m, Si030117m, Si013547m, Si022574m, Si036550m, Si010442m
  NAD + L-Malate <=> NADH + Oxaloacetate + H+
Succinyl-CoA ligase [ADP-forming] alpha chain (EC 6.2.1.5)
  genes: Si030465m
  ATP + CoA + Succinate <=> ADP + Phosphate + Succinyl-CoA
Succinyl-CoA ligase [ADP-forming] beta chain (EC 6.2.1.5)
  genes: Si017316m
  ATP + CoA + Succinate <=> ADP + Phosphate + Succinyl-CoA
2-oxoglutarate dehydrogenase E1 component (EC 1.2.4.2)
  genes: Si009245m, Si028803m
  NAD + CoA + 2-Oxoglutarate <=> NADH + CO2 + Succinyl-CoA
Dihydrolipoamide dehydrogenase of 2-oxoglutarate dehydrogenase (EC 1.8.1.4)
  genes: Si001653m, Si009915m
  NAD + CoA + 2-Oxoglutarate <=> NADH + CO2 + Succinyl-CoA
Dihydrolipoamide succinyltransferase component (E2) of 2-oxoglutarate dehydrogenase complex (EC 2.3.1.61)
  genes: Si017215m, Si010101m
  NAD + CoA + 2-Oxoglutarate <=> NADH + CO2 + Succinyl-CoA
Malate synthase (EC 2.3.3.9)
  genes: Si009755m
  CoA + H+ + L-Malate <=> H2O + Acetyl-CoA + Glyoxalate
Isocitrate lyase (EC 4.1.3.1), group II (plants and fungi)
  genes: Si029341m
  D-threo-Isocitric acid <=> Succinate + Glyoxalate
Fumarate hydratase class II (EC 4.2.1.2)
  genes: Si035345m
  L-Malate <=> H2O + Fumarate
Aconitate hydratase (EC 4.2.1.3)
  genes: Si034082m, Si032453m, Si013192m
  D-threo-Isocitric acid <=> H2O + cis-Aconitate
  Citrate <=> H2O + cis-Aconitate
Succinate dehydrogenase (ubiquinone) cytochrome b560 subunit SDH3/SDHC
  genes: Si011303m, Si031551m
  Succinate + Ubiquinone-8 => Fumarate + Ubiquinol-8
Succinate dehydrogenase (ubiquinone) flavoprotein subunit SDH1/SDHA (EC 1.3.5.1)
  genes: Si015821m, Si034721m
  Succinate + Ubiquinone-8 => Fumarate + Ubiquinol-8
Succinate dehydrogenase (ubiquinone) iron-sulfur subunit SDH2/SDHB (EC 1.3.5.1)
  genes: Si013827m, Si032812m
  Succinate + Ubiquinone-8 => Fumarate + Ubiquinol-8
Succinate dehydrogenase (ubiquinone) plant-specific subunit SDH5
  genes: Si002804m
  Succinate + Ubiquinone-8 => Fumarate + Ubiquinol-8
Succinate dehydrogenase (ubiquinone) plant-specific subunit SDH6
  genes: Si015695m
  Succinate + Ubiquinone-8 => Fumarate + Ubiquinol-8
Succinate dehydrogenase (ubiquinone) plant-specific subunit SDH7
  genes: Si031661m
  Succinate + Ubiquinone-8 => Fumarate + Ubiquinol-8
Succinate dehydrogenase (ubiquinone) plant-specific subunit SDH8
  genes: Si007411m
  Succinate + Ubiquinone-8 => Fumarate + Ubiquinol-8
Pyruvate decarboxylase (EC 4.1.1.1)
  genes: Si034754m, Si032793m, Si000757m, Si021510m
  Pyruvate + H+ => CO2 + Acetaldehyde
Acetolactate synthase large subunit (EC 2.2.1.6)
  genes: Si019445m
  2 Pyruvate + H+ => CO2 + (S)-2-Acetolactate
  Pyruvate + H+ + 2-Oxobutyrate => CO2 + 2-Aceto-2-hydroxybutanoate
Acetolactate synthase small subunit (EC 2.2.1.6)
  genes: Si017046m, Si026543m
  2 Pyruvate + H+ => CO2 + (S)-2-Acetolactate
  Pyruvate + H+ + 2-Oxobutyrate => CO2 + 2-Aceto-2-hydroxybutanoate

PlantSEED subsystem: TCA cycle.
Class: Central Carbon
MetaCyc pathways covered: glyoxylate cycle; TCA cycle II (plants and fungi)